Organism: Campylobacter showae CSUNSWCD
Category: Metabolite Pathway / Metabolic
Propagated by homology from SMP0002064

Summary
Allantoin can be degraded in anaerobic conditions. The first step involves allantoin being degraded by an allantoinase resulting in an allantoate. This compound in turn is metabolized by reacting with water and 2 hydrogen ions through an allantoate amidohydrolase resulting in the release of a carbon dioxide, ammonium and an S-ureidoglycine. The latter compund is further degrades through a S-ureidoglycine aminohydrolase resulting in the release of an ammonium and an S-ureidoglycolate. S-ureidoglycolate can be metabolized into oxalurate by two different reactions. The first reactions involves a NAD driven ureidoglycolate dehydrogenase resulting in the release of a hydrogen ion , an NADH and a oxalurate. On the other hand S-ureidoglycolate can react with NADP resulting in the release of an NADPH, a hydroge ion and an oxalurate. It is hypothesized that oxalurate can interact with a phosphate and release a a carbamoyl phosphate and an oxamate. The carbamoyl phosphate can be further degraded by reacting with an ADP, and a hydrogen ion through a carbamate kinase resulting in the release of an ammonium , ATP and carbon dioxide

Compounds and other labels in the diagram
(S)-(+)-allantoin; (S)-Ureidoglycolic acid; Adenosine diphosphate; Adenosine triphosphate; Allantoic acid; Ammonium; Carbamoyl phosphate; Carbon dioxide; Hydrogen Ion; NAD; NADH; NAD  H+; NADP; NADPH; Oxalureate; Oxamate; Phosphate; S-ureidoglycine; Water

Pathway: Allantoin Degradation (Anaerobic) (SMP0479045, PW500925)